Pathway: Galactose metabolism - Francisella halioticida
KEGG pathway fha00052
Organism: Francisella halioticida (Prokaryotes > Bacteria > other Gammaproteobacteria > Francisella)
Derived from the reference map by orthology, which does not show that the pathway is active here.
Class: Metabolism > Carbohydrate metabolism

[Galactose degradation, Leloir pathway, galactose => alpha-D-glucose-1P (module M00632, complete in this genome)]
1) D-Galactose <=> alpha-D-Galactose (R10619, EC 5.1.3.3). Catalysed by aldose 1-epimerase: CDV26_06750.
2) alpha-D-Galactose => alpha-D-Galactose 1-phosphate. ATP + alpha-D-Galactose <=> ADP + alpha-D-Galactose 1-phosphate (R01092, EC 2.7.1.6). Catalysed by galactokinase: CDV26_04560.
3) alpha-D-Galactose 1-phosphate + UDP-glucose <=> UDP-alpha-D-galactose + D-Glucose 1-phosphate. UDP-glucose + alpha-D-Galactose 1-phosphate <=> D-Glucose 1-phosphate + UDP-alpha-D-galactose (R00955, EC 2.7.7.12). Catalysed by UDPglucose--hexose-1-phosphate uridylyltransferase: CDV26_04565.
4) UDP-alpha-D-galactose <=> UDP-glucose. UDP-glucose <=> UDP-alpha-D-galactose (R00291, EC 5.1.3.2). Catalysed by UDP-glucose 4-epimerase: galE (CDV26_03770), CDV26_09030.

[Further reactions]
alpha-D-Glucose <=> alpha-D-Glucose 6-phosphate. ATP + alpha-D-Glucose <=> ADP + alpha-D-Glucose 6-phosphate (R01786, EC 2.7.1.2). Catalysed by glucokinase: glk (CDV26_09500); glucokinase: CDV26_07705, CDV26_08865, CDV26_08870.
D-Glucose 1-phosphate <=> UDP-glucose. UTP + D-Glucose 1-phosphate <=> Diphosphate + UDP-glucose (R00289, EC 2.7.7.9). Catalysed by UTP--glucose-1-phosphate uridylyltransferase: galU (CDV26_07555).
D-Glucose 1-phosphate <=> alpha-D-Glucose 6-phosphate (R00959, EC 5.4.2.2). Catalysed by phosphoglucomutase: CDV26_08535.

[Modules complete in this genome]
Galactose degradation, Leloir pathway, galactose => alpha-D-glucose-1P (M00632)
UDP-Gal biosynthesis, Gal => UDP-Gal (M00554)
